Organism: Aurantiacibacter xanthus. Proteins placed by automatic annotation (unreviewed entries).

Sub-pathway: L-threonine from L-aspartate
Step 1 of 5: aspartate kinase (EC 2.7.2.4). Genes: D2V17_18170 (A0A3A1P1Z6)
  L-aspartate + ATP = 4-phospho-L-aspartate + ADP [RHEA:23776]
Step 2 of 5: aspartate-semialdehyde dehydrogenase (EC 1.2.1.11). Genes: asd (D2V17_06785, A0A3A1P8R0)
  L-aspartate 4-semialdehyde + phosphate + NADP(+) = 4-phospho-L-aspartate + NADPH + H(+) [RHEA:24284]
Step 4 of 5: homoserine kinase (EC 2.7.1.39). Genes: thrB (D2V17_13535, A0A3A1P1P4)
  L-homoserine + ATP = O-phospho-L-homoserine + ADP + H(+) [RHEA:13985]
Step 5 of 5: threonine synthase (EC 4.2.3.1). Genes: D2V17_10930 (A0A3A1P3R2)
  O-phospho-L-homoserine + H2O = L-threonine + phosphate [RHEA:10840]

Not placed at a step:
Other members. Genes: D2V17_01530 (A0A3A1PFY4)

Pathway: L-threonine biosynthesis (amino-acid biosynthesis) in Aurantiacibacter xanthus.
